Organism: Venturia inaequalis. Proteins placed by automatic annotation (unreviewed entries).

Member: molybdopterin-synthase adenylyltransferase (EC 2.7.7.80); molybdopterin synthase sulfurtransferase (EC 2.8.1.11). Genes: uba4 (EG327_005194, A0A8H3ZE15)
  [molybdopterin-synthase sulfur-carrier protein]-C-terminal Gly-Gly + ATP + H(+) = [molybdopterin-synthase sulfur-carrier protein]-C-terminal Gly-Gly-AMP + diphosphate [RHEA:43616]
  [molybdopterin-synthase sulfur-carrier protein]-C-terminal Gly-Gly-AMP + S-sulfanyl-L-cysteinyl-[cysteine desulfurase] + AH2 = [molybdopterin-synthase sulfur-carrier protein]-C-terminal-Gly-aminoethanethioate + L-cysteinyl-[cysteine desulfurase] + A + AMP + 2 H(+) [RHEA:48612]
Member: tRNA carboxymethyluridine synthase (EC 2.3.1.311). Genes: EG327_001212 (A0A8H3VU20)
  uridine(34) in tRNA + acetyl-CoA + S-adenosyl-L-methionine + H2O = 5-(carboxymethyl)uridine(34) in tRNA + 5'-deoxyadenosine + L-methionine + CoA + 2 H(+) [RHEA:61020]
Other members. Genes: EG327_009265 (A0A8H3UMM8), URM1 (EG327_009266, A0A8H3UNY3), EG327_011318 (A0A8H3V8U3), EG327_002170 (A0A8H3VMZ7), NCS2 (EG327_008045, A0A8H3VQ90), EG327_001937 (A0A8H3YW28), EG327_002797 (A0A8H3ZAP9)

Pathway: 5-methoxycarbonylmethyl-2-thiouridine-tRNA biosynthesis (trna modification) in Venturia inaequalis.
